A KEGG organism pathway
Organism: Corynebacterium hesseae (Prokaryotes > Bacteria > Actinomycetota > Corynebacterium)
Genes are placed on KEGG's reference pathway by orthology. The organism may not use every step.
Only part of this genome's gene assignments is listed here.

## Reactions
- 2-Oxoadipate => Glutaryl-CoA. 2-Oxoadipate + CoA + NAD+ <=> Glutaryl-CoA + CO2 + NADH + H+ (R01933, EC 1.2.1.-). Catalysed by dihydrolipoyl dehydrogenase: lpdA (R3O64_01295).
- Glutaryl-CoA => Crotonoyl-CoA. Glutaryl-CoA + Electron-transferring flavoprotein <=> Crotonoyl-CoA + Reduced electron-transferring flavoprotein + CO2 (R02488, EC 1.3.8.6). Catalysed by glutaryl-CoA dehydrogenase: R3O64_02820.
- Acetoacetyl-CoA => Acetyl-CoA. 2 Acetyl-CoA <=> CoA + Acetoacetyl-CoA (R00238, EC 2.3.1.9). Catalysed by acetyl-CoA C-acetyltransferase: R3O64_02895, R3O64_04495.

Name of this pathway: Tryptophan metabolism - Corynebacterium hesseae
KEGG pathway ches00380
Class: Metabolism > Amino acid metabolism
